Organism: Mesoplasma syrphidae. Proteins placed by automatic annotation (unreviewed entries).

Member: glycerol-3-phosphate dehydrogenase [NAD(P)(+)] (EC 1.1.1.94); glycerol-3-phosphate dehydrogenase (NAD(+)) (EC 1.1.1.8). Genes: gpsA (CXP39_02550, A0A2K9C9G1)
  sn-glycerol 3-phosphate + NAD(+) = dihydroxyacetone phosphate + NADH + H(+) [RHEA:11092]
  sn-glycerol 3-phosphate + NADP(+) = dihydroxyacetone phosphate + NADPH + H(+) [RHEA:11096]

Pathway: glycerophospholipid metabolism (membrane lipid metabolism) in Mesoplasma syrphidae.
